# Secondary metabolism > phenolics > flavonoid biosynthesis > anthocyanidins > dihydroflavonol 4-reductase

Organism: Quercus lobata
Source: MapMan bin assignment (PLAZA 5.0)

Genes assigned to this bin (2):
- LOC115974365 (dihydroflavonol 4-reductase-like)
- QL02p009158

Identifier: 9.2.2.10.1
Parent bin: Secondary metabolism > phenolics > flavonoid biosynthesis > anthocyanidins
